Fatty acid biosynthesis in Streptococcus rubneri

Class: Lipid metabolism. Proteins placed by automatic annotation (unreviewed entries).

Member: beta-ketoacyl-[acyl-carrier-protein] synthase III (EC 2.3.1.180). Genes: fabH (E5S68_09440, A0A4Z1DRV8)
  malonyl-[ACP] + acetyl-CoA + H(+) = 3-oxobutanoyl-[ACP] + CO2 + CoA [RHEA:12080]
Member: 3-oxoacyl-[acyl-carrier-protein] reductase (EC 1.1.1.100). Genes: fabG (E5S68_09460, A0A4Z1DTU3)
  a (3R)-hydroxyacyl-[ACP] + NADP(+) = a 3-oxoacyl-[ACP] + NADPH + H(+) [RHEA:17397]
Member: beta-ketoacyl-[acyl-carrier-protein] synthase I (EC 2.3.1.41); beta-ketoacyl-[acyl-carrier-protein] synthase II (EC 2.3.1.179). Genes: fabF (E5S68_09465, A0A4Z1DTK0)
  a fatty acyl-[ACP] + malonyl-[ACP] + H(+) = a 3-oxoacyl-[ACP] + holo-[ACP] + CO2 [RHEA:22836]
  (9Z)-hexadecenoyl-[ACP] + malonyl-[ACP] + H(+) = 3-oxo-(11Z)-octadecenoyl-[ACP] + holo-[ACP] + CO2 [RHEA:55040]
Other members. Genes: acpP (E5S68_09445, A0A4Z1DS49), acpP (E5S68_09895, A0A4Z1DUE5), E5S68_09470 (A0A4Z1DWU1)
